Binding and Uptake of Ligands by Scavenger Receptors

Organism: Bos taurus
Source: Reactome R-BTA-2173782; GO: receptor-mediated endocytosis (GO:0006898)

Inferred computationally, by protein orthology, from the curated human pathway; names of forms and residue numbers follow that pathway's proteins.

Evidence (PubMed): 218198, 16511968, 15904923, 19659436, 19388903

Part of: Vesicle-mediated transport
Child pathways:
- Scavenging of heme from plasma
- Scavenging by Class A Receptors
- Scavenging by Class H Receptors
- Scavenging by Class B Receptors

Members (sub-pathways included) (20): ALB, APOA1, APOB, CD163, CD36, CD5L, COLEC11, COLEC12, HBA, HBB, HMGB1, HPX, LRP1, MASP1, PRDX1, S100A9, SCARB1, SPARC, STAB1, STAB2